Organism: Lactococcus lactis 1064-C11
Source: Lactococcus_lactis_1064_C11_PGDB PathoLogic 1.0 (computationally predicted pathway/genome database)

Steps:
1. D-glucopyranose + ATP => D-glucopyranose 6-phosphate + ADP + H+ (EC 2.7.1.1, 2.7.1.2)
   enzyme: Glucokinase, encoded by glcK (PPHIGDPK_01672)
2. α-D-glucose 6-phosphate <=> β-D-fructofuranose 6-phosphate (EC 5.3.1.9)
   enzyme: Glucose-6-phosphate isomerase, encoded by pgi (PPHIGDPK_00734)
3. ATP + β-D-fructofuranose 6-phosphate => H+ + ADP + β-D-fructofuranose 1,6-bisphosphate (EC 2.7.1.11)
   enzyme: ATP-dependent 6-phosphofructokinase, encoded by pfkA (PPHIGDPK_00635)
4. β-D-fructofuranose 1,6-bisphosphate <=> glycerone phosphate + D-glyceraldehyde 3-phosphate (EC 4.1.2.13)
   enzyme: Fructose-bisphosphate aldolase, encoded by fba (PPHIGDPK_01543)
5. glycerone phosphate <=> D-glyceraldehyde 3-phosphate (EC 5.3.1.1)
   enzyme: Triosephosphate isomerase, encoded by tpiA (PPHIGDPK_00190)
6. D-glyceraldehyde 3-phosphate + phosphate + NAD+ <=> H+ + 3-phospho-D-glyceroyl phosphate + NADH (EC 1.2.1.12)
   enzyme: Glyceraldehyde-3-phosphate dehydrogenase, encoded by gap_2 (PPHIGDPK_00811), gap_1 (PPHIGDPK_00691)
   follows step 4
7. 3-phospho-D-glyceroyl phosphate + ADP <=> 3-phospho-D-glycerate + ATP (EC 2.7.2.3)
   enzyme: Phosphoglycerate kinase, encoded by pgk (PPHIGDPK_01103)
8. 3-phospho-D-glycerate <=> 2-phospho-D-glycerate (EC 5.4.2.12)
   no enzyme is linked to this step in the database
9. 3-phospho-D-glycerate <=> 2-phospho-D-glycerate (EC 5.4.2.11)
   enzyme: 2,3-bisphosphoglycerate-dependent phosphoglycerate mutase, encoded by gpmA_2 (PPHIGDPK_01000), gpmA_1 (PPHIGDPK_00314)
   follows step 7
10. 2-phospho-D-glycerate <=> phosphoenolpyruvate + H2O (EC 4.2.1.11)
   enzyme: Enolase, encoded by eno_1 (PPHIGDPK_00544), eno_2 (PPHIGDPK_01070)
   follows step 8
11. H+ + phosphoenolpyruvate + ADP => pyruvate + ATP (EC 2.7.1.40)
   enzyme: Pyruvate kinase, encoded by pyk (PPHIGDPK_00634)
12. pyruvate + NADH + H+ <=> (S)-lactate + NAD+ (EC 1.1.1.27)
   enzyme: L-lactate dehydrogenase 1, encoded by ldhA (PPHIGDPK_00633)
   enzyme: L-lactate dehydrogenase 2, encoded by ldhB (PPHIGDPK_00964)
   enzyme: L-lactate dehydrogenase, encoded by ldh (PPHIGDPK_00195)

Genes (16): glcK, pgi, pfkA, fba, tpiA, gap_2, gap_1, pgk, gpmA_2, gpmA_1, eno_1, eno_2, pyk, ldhA, ldhB, ldh

The pathway described above is: homolactic fermentation

Identifier: ANAEROFRUCAT-PWY
Synonyms: anaerobic fructose catabolism; anaerobic fructose degradation; fructose fermentation to lactate; fructose fermentation to lactic acid
Pathway class: Fermentation to Lactate
Sub-pathways: glycolysis III (from glucose); pyruvate fermentation to (S)-lactate
Linked pathways: β-D-glucose 6-phosphate -> an [HPr protein]-Nπ-phospho-L-histidine [in] + D-glucopyranose [out] => D-glucopyranose 6-phosphate [in] + an [HPr]-L-histidine [in]
Evidence: computational
